# RNA biosynthesis > RNA polymerase II-dependent transcription > transcription co-activation > MEDIATOR complex > head module > component MED20

Organism: Salvia bowleyana
Source: MapMan bin assignment (PLAZA 5.0)

Genes assigned to this bin (2):
- SalBow6G1458
- SalBow3G1655

Identifier: 15.3.4.4.1.7
Parent bin: RNA biosynthesis > RNA polymerase II-dependent transcription > transcription co-activation > MEDIATOR complex > head module
